Organism: Lolium perenne
Source: MapMan bin assignment (PLAZA 5.0)

Genes assigned to this bin (62):
V3.Lp_chr6_0G19154 V3.Lp_chr6_0G17980 V3.Lp_chr1_0G6660 V3.Lp_chr5_0G9688 V3.Lp_chr6_0G12438 V3.Lp_chr4_0G24244 V3.Lp_chr5_0G16928 V3.Lp_chr7_0.1G8596 V3.Lp_chr7_0.1G5046 V3.Lp_chr2_0G14382 V3.Lp_chr4_0G29130 V3.Lp_chr5_0G7610 V3.Lp_chr7_0.1G3272 V3.Lp_chr7_0.1G2242 V3.Lp_chr5_0G7372 V3.Lp_chr7_0.1G5972 V3.Lp_chr2_0G19640 V3.Lp_chr7_0.1G3274 V3.Lp_chr4_0G1668 V3.Lp_chr7_0.1G9754 V3.Lp_chr7_0.1G4310 V3.Lp_chr2_0G14402 V3.Lp_chr4_0G24220 V3.Lp_chr2_0G24820 V3.Lp_chr7_0.1G8600
V3.Lp_chr4_0G24874 V3.Lp_chr4_0G12914 V3.Lp_chr3_0G18378 V3.Lp_chr5_0G7628 V3.Lp_chr6_0G19206 V3.Lp_chr5_0G2522 V3.Lp_chr4_0G9424 V3.Lp_chr3_0G23666 V3.Lp_chr4_0G20836 V3.Lp_chr2_0G14398 V3.Lp_chr6_0G19162 V3.Lp_chr2_0G7824 V3.Lp_chr4_0G9908 V3.Lp_chr5_0G9684 V3.Lp_chr4_0G24030 V3.Lp_chr5_0G3316 V3.Lp_chr1_0G15786 V3.Lp_chr7_0.1G4442 V3.Lp_chr3_0G14898 V3.Lp_chr4_0G16946 V3.Lp_chr7_0.1G9430 V3.Lp_chr5_0G18698 V3.Lp_chr7_0.1G10492 V3.Lp_chr6_0G13458 V3.Lp_chr2_0G4276
V3.Lp_chr2_0G8140 V3.Lp_chr2_0G14388 V3.Lp_chr4_0G16948 V3.Lp_chr2_0G12754 V3.Lp_chr5_0G1880 V3.Lp_chr2_0G12890 V3.Lp_chr7_0.1G4724 V3.Lp_chr2_0G108 V3.Lp_chr5_0G7606 V3.Lp_chr5_0G8474 V3.Lp_chr7_0.1G948 V3.Lp_chr2_0G4224

MapMan bin: Solute transport > carrier-mediated transport > MOP superfamily > MATE family > metabolite transporter (DTX)
Identifier: 24.2.4.1.1
Parent bin: Solute transport > carrier-mediated transport > MOP superfamily > MATE family
